Organism: Flagellimonas lutaonensis. Proteins placed by automatic annotation (unreviewed entries).

Sub-pathway: pyridoxine 5'-phosphate from D-erythrose 4-phosphate
Step 3 of 5: phosphoserine transaminase (EC 2.6.1.52). Genes: serC (VC82_2716, A0A0D5YVL6)
  4-(phosphooxy)-L-threonine + 2-oxoglutarate = (R)-3-hydroxy-2-oxo-4-phosphooxybutanoate + L-glutamate [RHEA:16573]
  O-phospho-L-serine + 2-oxoglutarate = 3-phosphooxypyruvate + L-glutamate [RHEA:14329]
Step 5 of 5: pyridoxine 5'-phosphate synthase (EC 2.6.99.2). Genes: pdxJ (VC82_2007, A0A0D5YUN9)
  3-amino-2-oxopropyl phosphate + 1-deoxy-D-xylulose 5-phosphate = pyridoxine 5'-phosphate + phosphate + 2 H2O + H(+) [RHEA:15265]

Pathway: pyridoxine 5'-phosphate biosynthesis (cofactor biosynthesis) in Flagellimonas lutaonensis.
